Glycine biosynthesis in Amycolatopsis keratiniphila

Class: Amino-acid biosynthesis. Proteins placed by automatic annotation (unreviewed entries).

Sub-pathway: glycine from L-serine
Step 1 of 1: glycine hydroxymethyltransferase (EC 2.1.2.1). Genes: glyA (AORI_7527, R4T3C3), glyA (AORI_6059, R4TCW9)
  (6R)-5,10-methylene-5,6,7,8-tetrahydrofolate + glycine + H2O = (6S)-5,6,7,8-tetrahydrofolate + L-serine [RHEA:15481]
